Organism: Brassica rapa
Source: PlantRegMap (part 1 of 2)
Method: promoter motif matches that lie in conserved elements or pass the FunTFBS conservation filter

Targets with a functional binding site (FunTFBS) (691):
LOC103827608, LOC103827626, LOC103827676, LOC103828083, LOC103828105, LOC103828120, LOC103828169, LOC103828343, LOC103828365, LOC103828393, LOC103828455, LOC103828579, LOC103828592, LOC103828741, LOC103828773, LOC103828995, LOC103829046, LOC103829086, LOC103829119, LOC103829125, LOC103829139, LOC103829156, LOC103829164, LOC103829209, LOC103829276,
LOC103829424, LOC103829500, LOC103829527, LOC103829530, LOC103829630, LOC103829841, LOC103829958, LOC103830076, LOC103830284, LOC103830397, LOC103830590, LOC103830602, LOC103830622, LOC103830723, LOC103830764, LOC103830766, LOC103830805, LOC103830860, LOC103831007, LOC103831094, LOC103831287, LOC103831366, LOC103831496, LOC103831498, LOC103831530,
LOC103831542, LOC103831544, LOC103831576, LOC103831588, LOC103831595, LOC103831720, LOC103831764, LOC103831860, LOC103831868, LOC103832042, LOC103832043, LOC103832092, LOC103832118, LOC103832177, LOC103832216, LOC103832258, LOC103832466, LOC103832511, LOC103832556, LOC103832557, LOC103832687, LOC103832766, LOC103832768, LOC103832949, LOC103833094,
LOC103833399, LOC103833675, LOC103833739, LOC103833828, LOC103833891, LOC103833989, LOC103834031, LOC103834037, LOC103834075, LOC103834156, LOC103834366, LOC103834426, LOC103834441, LOC103834465, LOC103834476, LOC103834625, LOC103834712, LOC103834778, LOC103834797, LOC103834804, LOC103834858, LOC103834876, LOC103834926, LOC103834935, LOC103834981,
LOC103835146, LOC103835147, LOC103835252, LOC103835256, LOC103835372, LOC103835398, LOC103835470, LOC103835610, LOC103835618, LOC103836025, LOC103836028, LOC103836141, LOC103836190, LOC103836205, LOC103836455, LOC103836489, LOC103836491, LOC103836596, LOC103836636, LOC103836659, LOC103836669, LOC103836690, LOC103836818, LOC103836897, LOC103836977,
LOC103836990, LOC103836991, LOC103837076, LOC103837111, LOC103837128, LOC103837187, LOC103837217, LOC103837231, LOC103837330, LOC103837369, LOC103837370, LOC103837405, LOC103837477, LOC103837512, LOC103837525, LOC103837540, LOC103837571, LOC103837667, LOC103837669, LOC103837672, LOC103837741, LOC103837776, LOC103838020, LOC103838116, LOC103838204,
LOC103838310, LOC103838559, LOC103838606, LOC103838652, LOC103838714, LOC103838732, LOC103839021, LOC103839029, LOC103839034, LOC103839052, LOC103839067, LOC103839501, LOC103839511, LOC103839512, LOC103839622, LOC103839679, LOC103839702, LOC103839722, LOC103839934, LOC103840012, LOC103840033, LOC103840179, LOC103840182, LOC103840623, LOC103840717,
LOC103840828, LOC103840845, LOC103841141, LOC103841161, LOC103841194, LOC103841311, LOC103841319, LOC103841391, LOC103841421, LOC103841426, LOC103841661, LOC103841689, LOC103841727, LOC103841897, LOC103841977, LOC103841998, LOC103842037, LOC103842074, LOC103842090, LOC103842188, LOC103842212, LOC103842244, LOC103842277, LOC103842283, LOC103842288,
LOC103842295, LOC103842338, LOC103842666, LOC103842689, LOC103842690, LOC103842774, LOC103842855, LOC103842879, LOC103842881, LOC103842946, LOC103842981, LOC103842984, LOC103843008, LOC103843155, LOC103843261, LOC103843274, LOC103843275, LOC103843337, LOC103843518, LOC103843519, LOC103843560, LOC103843588, LOC103843591, LOC103843593, LOC103843721,
LOC103843780, LOC103843958, LOC103844149, LOC103844196, LOC103844331, LOC103844336, LOC103844447, LOC103844465, LOC103844498, LOC103844558, LOC103844603, LOC103844752, LOC103844776, LOC103844794, LOC103844868, LOC103845047, LOC103845084, LOC103845099, LOC103845117, LOC103845130, LOC103845174, LOC103845185, LOC103845250, LOC103845252, LOC103845271,
LOC103845297, LOC103845404, LOC103845434, LOC103845618, LOC103845657, LOC103845760, LOC103845807, LOC103845814, LOC103846022, LOC103846035, LOC103846109, LOC103846149, LOC103846159, LOC103846222, LOC103846389, LOC103846430, LOC103846523, LOC103846610, LOC103846694, LOC103846714, LOC103846785, LOC103846906, LOC103846909, LOC103846968, LOC103847001,
LOC103847069, LOC103847073, LOC103847113, LOC103847119, LOC103847180, LOC103847192, LOC103847264, LOC103847268, LOC103847331, LOC103847357, LOC103847360, LOC103847404, LOC103847413, LOC103847414, LOC103847442, LOC103847508, LOC103847552, LOC103847555, LOC103847598, LOC103847659, LOC103847737, LOC103848166, LOC103848180, LOC103848386, LOC103848410,
LOC103848582, LOC103848598, LOC103848837, LOC103848880, LOC103848907, LOC103848915, LOC103848933, LOC103848947, LOC103849064, LOC103849153, LOC103849190, LOC103849239, LOC103849290, LOC103849448, LOC103849537, LOC103849548, LOC103849712, LOC103849728, LOC103849740, LOC103849775, LOC103849811, LOC103849989, LOC103850078, LOC103850369, LOC103850513,
LOC103850545, LOC103850584, LOC103850586, LOC103850680, LOC103850749, LOC103850821, LOC103850893, LOC103850953, LOC103851012, LOC103851015, LOC103851066, LOC103851200, LOC103851228, LOC103851398, LOC103851486, LOC103851531, LOC103851636, LOC103851721, LOC103851724, LOC103851725, LOC103851768, LOC103851782, LOC103851882, LOC103851914, LOC103852246,
LOC103852343, LOC103852348, LOC103852442, LOC103852551, LOC103852670, LOC103852684, LOC103853018, LOC103853121, LOC103853218, LOC103853229, LOC103853298, LOC103853337, LOC103853382, LOC103853487, LOC103853496, LOC103853641, LOC103853859, LOC103853864, LOC103853946, LOC103853997, LOC103854266, LOC103854347, LOC103854427, LOC103854694, LOC103854795,
LOC103854905, LOC103854982, LOC103855090, LOC103855112, LOC103855131, LOC103855198, LOC103855214, LOC103855217, LOC103855380, LOC103855407, LOC103855462, LOC103855570, LOC103855624, LOC103855651, LOC103855656, LOC103855657, LOC103855721, LOC103855793, LOC103855829, LOC103855875, LOC103855911, LOC103856126, LOC103856187, LOC103856245, LOC103856349,
LOC103856361, LOC103856362, LOC103856461, LOC103856689, LOC103856694, LOC103856715, LOC103856717, LOC103856720, LOC103857128, LOC103857200, LOC103857201, LOC103857242, LOC103857372, LOC103857555, LOC103857702, LOC103857998, LOC103858035, LOC103858052, LOC103858071, LOC103858105, LOC103858107, LOC103858120, LOC103858138, LOC103858164, LOC103858198,
LOC103858224, LOC103858385, LOC103858392, LOC103858427, LOC103858512, LOC103858550, LOC103858562, LOC103858691, LOC103858700, LOC103858739, LOC103858749, LOC103859024, LOC103859035, LOC103859040, LOC103859044, LOC103859047, LOC103859086, LOC103859166, LOC103859167, LOC103859262, LOC103859263, LOC103859264, LOC103859290, LOC103859307, LOC103859308,
LOC103859358, LOC103859574, LOC103859633, LOC103859787, LOC103859825, LOC103859911, LOC103860084, LOC103860413, LOC103860540, LOC103860646, LOC103860764, LOC103860804, LOC103860932, LOC103860950, LOC103861011, LOC103861113, LOC103861118, LOC103861196, LOC103861214, LOC103861247, LOC103861421, LOC103861499, LOC103861510, LOC103861569, LOC103861618,
LOC103861619, LOC103861854, LOC103861893, LOC103861904, LOC103861911, LOC103861913, LOC103861928, LOC103861997, LOC103862018, LOC103862037, LOC103862156, LOC103862248, LOC103862267, LOC103862272, LOC103862295, LOC103862420, LOC103862480, LOC103862540, LOC103862582, LOC103862719, LOC103862768, LOC103862769, LOC103862852, LOC103862879, LOC103863020,
LOC103863091, LOC103863298, LOC103863467, LOC103863541, LOC103863604, LOC103863666, LOC103863681, LOC103863685, LOC103863807, LOC103863808, LOC103863845, LOC103863970, LOC103863997, LOC103864106, LOC103864110, LOC103864119, LOC103864141, LOC103864156, LOC103864173, LOC103864187, LOC103864305, LOC103864384, LOC103864421, LOC103864678, LOC103864688,
LOC103864740, LOC103864946, LOC103865019, LOC103865045, LOC103865160, LOC103865319, LOC103865336, LOC103865427, LOC103865431, LOC103865527, LOC103865611, LOC103865677, LOC103865728, LOC103865850, LOC103866049, LOC103866111, LOC103866186, LOC103866208, LOC103866353, LOC103866432, LOC103866451, LOC103866539, LOC103866593, LOC103866682, LOC103866700,
LOC103866822, LOC103866853, LOC103866875, LOC103867130, LOC103867155, LOC103867246, LOC103867324, LOC103867427, LOC103867518, LOC103867519, LOC103867594, LOC103867596, LOC103867599, LOC103867665, LOC103867708, LOC103867727, LOC103867771, LOC103867792, LOC103867904, LOC103867948, LOC103868098, LOC103868152, LOC103868195, LOC103868256, LOC103868378,
LOC103868491, LOC103868496, LOC103868521, LOC103868684, LOC103868872, LOC103868920, LOC103869007, LOC103869042, LOC103869046, LOC103869049, LOC103869103, LOC103869265, LOC103869375, LOC103869446, LOC103869626, LOC103869664, LOC103869709, LOC103869718, LOC103869884, LOC103870011, LOC103870293, LOC103870376, LOC103870425, LOC103870427, LOC103870442,
LOC103870443, LOC103870468, LOC103870492, LOC103870525, LOC103870526, LOC103870527, LOC103870528, LOC103870553, LOC103870577, LOC103870682, LOC103870739, LOC103870778, LOC103870888, LOC103870970, LOC103871000, LOC103871053, LOC103871190, LOC103871418, LOC103871528, LOC103871618, LOC103871626, LOC103871700, LOC103871797, LOC103871799, LOC103871921,
LOC103871950, LOC103872031, LOC103872190, LOC103872195, LOC103872275, LOC103872390, LOC103872434, LOC103872500, LOC103872518, LOC103872588, LOC103872590, LOC103872740, LOC103872788, LOC103872822, LOC103872823, LOC103872855, LOC103872889, LOC103872962, LOC103872970, LOC103873049, LOC103873196, LOC103873201, LOC103873452, LOC103873563, LOC103873714,
LOC103873743, LOC103873833, LOC103873899, LOC103874132, LOC103874166, LOC103874198, LOC103874210, LOC103874226, LOC103874283, LOC103874316, LOC103874354, LOC103874455, LOC103874539, LOC103874540, LOC103874576, LOC103874604, LOC103874641, LOC103874680, LOC103874699, LOC103874721, LOC103874751, LOC103874755, LOC103874814, LOC103874832, LOC103874836,
LOC103874901, LOC103875014, LOC103875248, LOC103875259, LOC103875297, LOC103875414, TRNAC-GCA, TRNAK-UUU, TRNAL-CAG, TRNAL-UAG, TRNAM-CAU, TRNAN-GUU, TRNAQ-CUG, TRNAS-CGA, TRNAV-AAC, TRNAW-CCA

Targets with a motif in a conserved element (2257):
LOC103249142 LOC103249158 LOC103249166 LOC103827520 LOC103827529 LOC103827600 LOC103827611 LOC103827616 LOC103827664 LOC103827675 LOC103827714 LOC103827735 LOC103827741 LOC103827742 LOC103827743 LOC103827753 LOC103827790 LOC103827799 LOC103827802 LOC103827803 LOC103827829 LOC103827837 LOC103827841 LOC103827883 LOC103827885
LOC103827950 LOC103827954 LOC103827964 LOC103828023 LOC103828051 LOC103828059 LOC103828066 LOC103828081 LOC103828093 LOC103828109 LOC103828137 LOC103828142 LOC103828155 LOC103828172 LOC103828187 LOC103828188 LOC103828213 LOC103828322 LOC103828329 LOC103828337 LOC103828434 LOC103828477 LOC103828498 LOC103828507 LOC103828545
LOC103828547 LOC103828555 LOC103828558 LOC103828577 LOC103828597 LOC103828733 LOC103828748 LOC103828794 LOC103828815 LOC103828829 LOC103828836 LOC103828901 LOC103828920 LOC103828928 LOC103828964 LOC103828980 LOC103829069 LOC103829081 LOC103829085 LOC103829116 LOC103829151 LOC103829196 LOC103829205 LOC103829277 LOC103829319
LOC103829334 LOC103829337 LOC103829359 LOC103829368 LOC103829398 LOC103829429 LOC103829455 LOC103829480 LOC103829517 LOC103829545 LOC103829558 LOC103829606 LOC103829635 LOC103829648 LOC103829668 LOC103829671 LOC103829739 LOC103829856 LOC103829941 LOC103829942 LOC103829960 LOC103829989 LOC103830079 LOC103830086 LOC103830102
LOC103830127 LOC103830141 LOC103830143 LOC103830163 LOC103830172 LOC103830178 LOC103830233 LOC103830262 LOC103830281 LOC103830295 LOC103830303 LOC103830329 LOC103830343 LOC103830346 LOC103830358 LOC103830370 LOC103830395 LOC103830398 LOC103830399 LOC103830447 LOC103830456 LOC103830476 LOC103830478 LOC103830497 LOC103830510
LOC103830527 LOC103830543 LOC103830582 LOC103830608 LOC103830627 LOC103830632 LOC103830654 LOC103830697 LOC103830704 LOC103830728 LOC103830735 LOC103830755 LOC103830759 LOC103830761 LOC103830778 LOC103830806 LOC103830808 LOC103830832 LOC103830834 LOC103830856 LOC103830872 LOC103830890 LOC103830982 LOC103830986 LOC103830987
LOC103831019 LOC103831034 LOC103831052 LOC103831053 LOC103831066 LOC103831067 LOC103831087 LOC103831089 LOC103831107 LOC103831110 LOC103831112 LOC103831116 LOC103831150 LOC103831152 LOC103831153 LOC103831165 LOC103831173 LOC103831181 LOC103831187 LOC103831211 LOC103831212 LOC103831284 LOC103831356 LOC103831429 LOC103831441
LOC103831443 LOC103831463 LOC103831501 LOC103831511 LOC103831557 LOC103831575 LOC103831631 LOC103831647 LOC103831648 LOC103831651 LOC103831655 LOC103831658 LOC103831683 LOC103831688 LOC103831693 LOC103831704 LOC103831756 LOC103831793 LOC103831796 LOC103831803 LOC103831819 LOC103831825 LOC103831845 LOC103831863 LOC103831878
LOC103831880 LOC103831909 LOC103831911 LOC103831959 LOC103831978 LOC103831979 LOC103831993 LOC103832015 LOC103832016 LOC103832022 LOC103832023 LOC103832063 LOC103832069 LOC103832073 LOC103832088 LOC103832115 LOC103832131 LOC103832165 LOC103832170 LOC103832204 LOC103832225 LOC103832244 LOC103832276 LOC103832342 LOC103832343
LOC103832348 LOC103832353 LOC103832383 LOC103832397 LOC103832398 LOC103832441 LOC103832455 LOC103832461 LOC103832474 LOC103832498 LOC103832527 LOC103832579 LOC103832588 LOC103832595 LOC103832713 LOC103832741 LOC103832747 LOC103832772 LOC103832805 LOC103832820 LOC103832834 LOC103832837 LOC103832839 LOC103832842 LOC103832873
LOC103832876 LOC103832884 LOC103832947 LOC103832950 LOC103832970 LOC103833011 LOC103833047 LOC103833050 LOC103833072 LOC103833109 LOC103833187 LOC103833190 LOC103833195 LOC103833203 LOC103833226 LOC103833309 LOC103833316 LOC103833420 LOC103833431 LOC103833450 LOC103833482 LOC103833541 LOC103833554 LOC103833577 LOC103833578
LOC103833661 LOC103833686 LOC103833699 LOC103833745 LOC103833758 LOC103833789 LOC103833810 LOC103833834 LOC103833848 LOC103833886 LOC103833903 LOC103833930 LOC103833968 LOC103833979 LOC103833980 LOC103833993 LOC103834035 LOC103834101 LOC103834109 LOC103834111 LOC103834112 LOC103834128 LOC103834139 LOC103834191 LOC103834192
LOC103834208 LOC103834209 LOC103834217 LOC103834220 LOC103834253 LOC103834312 LOC103834335 LOC103834440 LOC103834474 LOC103834492 LOC103834506 LOC103834517 LOC103834523 LOC103834532 LOC103834543 LOC103834589 LOC103834611 LOC103834622 LOC103834649 LOC103834650 LOC103834664 LOC103834675 LOC103834711 LOC103834721 LOC103834750
LOC103834833 LOC103834902 LOC103834934 LOC103834945 LOC103834960 LOC103834973 LOC103835009 LOC103835091 LOC103835101 LOC103835155 LOC103835201 LOC103835203 LOC103835208 LOC103835209 LOC103835216 LOC103835287 LOC103835288 LOC103835303 LOC103835326 LOC103835373 LOC103835390 LOC103835395 LOC103835400 LOC103835409 LOC103835420
LOC103835428 LOC103835474 LOC103835526 LOC103835536 LOC103835566 LOC103835621 LOC103835652 LOC103835666 LOC103835673 LOC103835739 LOC103835740 LOC103835742 LOC103835775 LOC103835781 LOC103835788 LOC103835800 LOC103835806 LOC103835831 LOC103835923 LOC103835926 LOC103835935 LOC103835945 LOC103835965 LOC103835967 LOC103836005
LOC103836007 LOC103836011 LOC103836016 LOC103836038 LOC103836044 LOC103836045 LOC103836051 LOC103836054 LOC103836060 LOC103836068 LOC103836092 LOC103836125 LOC103836133 LOC103836138 LOC103836167 LOC103836177 LOC103836198 LOC103836204 LOC103836249 LOC103836282 LOC103836284 LOC103836297 LOC103836337 LOC103836338 LOC103836387
LOC103836403 LOC103836416 LOC103836432 LOC103836440 LOC103836444 LOC103836490 LOC103836512 LOC103836514 LOC103836532 LOC103836541 LOC103836556 LOC103836559 LOC103836565 LOC103836599 LOC103836607 LOC103836608 LOC103836609 LOC103836630 LOC103836638 LOC103836645 LOC103836703 LOC103836718 LOC103836719 LOC103836788 LOC103836789
LOC103836892 LOC103836922 LOC103836924 LOC103836927 LOC103836928 LOC103836938 LOC103836944 LOC103836952 LOC103836953 LOC103837001 LOC103837041 LOC103837051 LOC103837061 LOC103837062 LOC103837064 LOC103837083 LOC103837129 LOC103837142 LOC103837169 LOC103837176 LOC103837186 LOC103837189 LOC103837238 LOC103837283 LOC103837315
LOC103837320 LOC103837368 LOC103837377 LOC103837442 LOC103837459 LOC103837473 LOC103837482 LOC103837503 LOC103837509 LOC103837594 LOC103837597 LOC103837601 LOC103837602 LOC103837603 LOC103837606 LOC103837608 LOC103837654 LOC103837670 LOC103837700 LOC103837704 LOC103837717 LOC103837738 LOC103837742 LOC103837743 LOC103837760
LOC103837787 LOC103837839 LOC103837859 LOC103837868 LOC103837871 LOC103837876 LOC103837904 LOC103837907 LOC103837936 LOC103837949 LOC103837974 LOC103837975 LOC103838006 LOC103838010 LOC103838043 LOC103838069 LOC103838085 LOC103838115 LOC103838120 LOC103838139 LOC103838140 LOC103838156 LOC103838171 LOC103838212 LOC103838223
LOC103838240 LOC103838334 LOC103838340 LOC103838382 LOC103838394 LOC103838501 LOC103838537 LOC103838562 LOC103838563 LOC103838659 LOC103838686 LOC103838763 LOC103838786 LOC103838908 LOC103838910 LOC103838936 LOC103839009 LOC103839018 LOC103839030 LOC103839105 LOC103839127 LOC103839144 LOC103839174 LOC103839189 LOC103839194
LOC103839198 LOC103839241 LOC103839252 LOC103839263 LOC103839321 LOC103839325 LOC103839344 LOC103839451 LOC103839578 LOC103839592 LOC103839604 LOC103839644 LOC103839659 LOC103839746 LOC103839760 LOC103839762 LOC103839780 LOC103839813 LOC103839815 LOC103839903 LOC103839946 LOC103840034 LOC103840048 LOC103840067 LOC103840165
LOC103840168 LOC103840174 LOC103840190 LOC103840192 LOC103840224 LOC103840255 LOC103840391 LOC103840406 LOC103840431 LOC103840451 LOC103840453 LOC103840455 LOC103840458 LOC103840466 LOC103840487 LOC103840509 LOC103840553 LOC103840569 LOC103840598 LOC103840607 LOC103840645 LOC103840670 LOC103840678 LOC103840754 LOC103840782
LOC103840832 LOC103841026 LOC103841032 LOC103841053 LOC103841057 LOC103841058 LOC103841070 LOC103841125 LOC103841150 LOC103841159 LOC103841160 LOC103841163 LOC103841176 LOC103841216 LOC103841220 LOC103841233 LOC103841235 LOC103841246 LOC103841248 LOC103841360 LOC103841361 LOC103841366 LOC103841367 LOC103841396 LOC103841437
LOC103841442 LOC103841507 LOC103841528 LOC103841554 LOC103841579 LOC103841585 LOC103841586 LOC103841598 LOC103841613 LOC103841660 LOC103841694 LOC103841699 LOC103841728 LOC103841729 LOC103841764 LOC103841784 LOC103841808 LOC103841818 LOC103841843 LOC103841912 LOC103841921 LOC103841927 LOC103841928 LOC103841949 LOC103841968
LOC103841995 LOC103842040 LOC103842045 LOC103842050 LOC103842056 LOC103842057 LOC103842060 LOC103842067 LOC103842068 LOC103842082 LOC103842092 LOC103842098 LOC103842112 LOC103842116 LOC103842117 LOC103842126 LOC103842129 LOC103842140 LOC103842144 LOC103842167 LOC103842175 LOC103842177 LOC103842178 LOC103842183 LOC103842190
LOC103842199 LOC103842203 LOC103842211 LOC103842253 LOC103842255 LOC103842306 LOC103842310 LOC103842355 LOC103842361 LOC103842374 LOC103842444 LOC103842445 LOC103842448 LOC103842471 LOC103842498 LOC103842499 LOC103842541 LOC103842542 LOC103842571 LOC103842575 LOC103842583 LOC103842644 LOC103842653 LOC103842664 LOC103842753
LOC103842785 LOC103842867 LOC103842873 LOC103842898 LOC103842904 LOC103842990 LOC103842991 LOC103843086 LOC103843100 LOC103843102 LOC103843146 LOC103843176 LOC103843177 LOC103843182 LOC103843184 LOC103843235 LOC103843244 LOC103843264 LOC103843266 LOC103843280 LOC103843282 LOC103843329 LOC103843356 LOC103843375 LOC103843376
LOC103843394 LOC103843424 LOC103843447 LOC103843464 LOC103843468 LOC103843500 LOC103843522 LOC103843537 LOC103843541 LOC103843548 LOC103843553 LOC103843606 LOC103843607 LOC103843638 LOC103843649 LOC103843654 LOC103843670 LOC103843671 LOC103843674 LOC103843692 LOC103843707 LOC103843752 LOC103843764 LOC103843765 LOC103843771
LOC103843775 LOC103843805 LOC103843811 LOC103843815 LOC103843816 LOC103843819 LOC103843827 LOC103843828 LOC103843831 LOC103843838 LOC103843854 LOC103843924 LOC103843925 LOC103843944 LOC103843956 LOC103843965 LOC103843987 LOC103844010 LOC103844012 LOC103844014 LOC103844015 LOC103844019 LOC103844033 LOC103844040 LOC103844048

Regulon: LOC103874400 targets
Product: ethylene-responsive transcription factor SHINE 3
